L-valine biosynthesis in Fodinibius sediminis

Class: Amino-acid biosynthesis. Proteins placed by automatic annotation (unreviewed entries).

Sub-pathway: L-valine from pyruvate
Step 1 of 4: acetolactate synthase (EC 2.2.1.6). Genes: SAMN06265218_104174 (A0A521BXY4), SAMN06265218_104173 (A0A521BXZ5)
  2 pyruvate + H(+) = (2S)-2-acetolactate + CO2 [RHEA:25249]
Step 2 of 4: ketol-acid reductoisomerase (NADP(+)) (EC 1.1.1.86); ketol-acid reductoisomerase [NAD(P)(+)] (EC 1.1.1.383). Genes: ilvC (SAMN06265218_104175, A0A521C003)
  (2R)-2,3-dihydroxy-3-methylbutanoate + NADP(+) = (2S)-2-acetolactate + NADPH + H(+) [RHEA:22068]
  (2R,3R)-2,3-dihydroxy-3-methylpentanoate + NADP(+) = (S)-2-ethyl-2-hydroxy-3-oxobutanoate + NADPH + H(+) [RHEA:13493]
Step 3 of 4: dihydroxy-acid dehydratase (EC 4.2.1.9). Genes: ilvD (SAMN06265218_104172, A0A521BXW8)
  (2R,3R)-2,3-dihydroxy-3-methylpentanoate = (S)-3-methyl-2-oxopentanoate + H2O [RHEA:27694]
  (2R)-2,3-dihydroxy-3-methylbutanoate = 3-methyl-2-oxobutanoate + H2O [RHEA:24809]
Step 4 of 4: branched-chain-amino-acid transaminase (EC 2.6.1.42). Genes: SAMN06265218_1123 (A0A521DWG8)
  L-valine + 2-oxoglutarate = 3-methyl-2-oxobutanoate + L-glutamate [RHEA:24813]
  L-leucine + 2-oxoglutarate = 4-methyl-2-oxopentanoate + L-glutamate [RHEA:18321]
  L-isoleucine + 2-oxoglutarate = (S)-3-methyl-2-oxopentanoate + L-glutamate [RHEA:24801]
